A KEGG organism pathway
Organism: Variovorax xiamenensis (Prokaryotes > Bacteria > Betaproteobacteria > Variovorax)
The steps and any description are KEGG's general ones. This genome's genes are matched to them by orthology.
Only part of this genome's gene assignments is listed here.

Genes
metH (SFB74_01285): 5-methyltetrahydrofolate--homocysteine methyltransferase [K00548; EC 2.1.1.13]

The pathway described above: Folate transport and metabolism - Variovorax xiamenensis
KEGG pathway vaw04981
Class: Organismal Systems > Digestive system
